Organism: Glycine max
Source: MapMan bin assignment (PLAZA 5.0)

Genes assigned to this bin (2):
- LOC100783576 (SNW/SKI-interacting protein A)
- LOC732608 (GAMYB-binding protein)

MapMan bin: RNA processing > pre-mRNA splicing > spliceosome-associated non-snRNP MOS4-associated complex (MAC) > associated components > component SKIP/MAC6
Identifier: 16.2.5.2.2
Parent bin: RNA processing > pre-mRNA splicing > spliceosome-associated non-snRNP MOS4-associated complex (MAC) > associated components
